L-arginine biosynthesis in Zosterops borbonicus

Class: Amino-acid biosynthesis. Proteins placed by automatic annotation (unreviewed entries).

Sub-pathway: L-arginine from L-ornithine and carbamoyl phosphate
Step 2 of 3: argininosuccinate synthase (EC 6.3.4.5). Genes: HGM15179_013843 (A0A8K1G8A6)
  L-citrulline + L-aspartate + ATP = 2-(N(omega)-L-arginino)succinate + AMP + diphosphate + H(+) [RHEA:10932]
